Succinyl-CoA degradation in Rhinoptilus africanus

Class: Ketone metabolism. Proteins placed by automatic annotation (unreviewed entries).

Other members. Genes: Oxct1 (RHIAFR_R01372, A0A7L1IZ53)
